One subsystem of Gut microbiome atlas model msp_1978, a genome-scale metabolic model of unclassified Bacteroidales (metagenomic species pangenome msp_1978): 12 reactions.
The model file names no subsystems; reactions are grouped by the subsystem or pathway that their identifiers have in BiGG, VMH, KEGG or MetaCyc, so a group may be only a fragment of its pathway.

1. 5'-deoxy-5-fluorocytidine aminohydrolase, EC 3.5.4.5
   NH3 + Doxifluridine → H2O + H+ + 5'-Deoxy-5-fluorocytidine  (cytosol)

2. alpha-fluoro-beta-ureidopropionic acid amidohydrolase, EC 3.5.1.6
   H2O + 2 H+ + 2-Fluoro-3-ureidopropionic acid → CO2 + NH3 + alpha-Fluoro-beta-alanine  (cytosol)

3. 5-fluorouridine:phosphate alpha-D-ribosyltransferase, EC 2.4.2.3
   Ribose 1-phosphate + 5-FU ⇌ Phosphate + H+ + 5-Fluorouridine  (cytosol)

4. ATP:5-fluorouridine 5'-phosphotransferase, EC 2.7.1.48
   ATP + 5-Fluorouridine ⇌ ADP + 5-Fluorouridine monophosphate  (cytosol)

5. 5-fluorouridine monophosphate:diphosphate, EC 2.4.2.10
   PRPP + 5-FU → PPi + 5-Fluorouridine monophosphate  (cytosol)

6. ATP:5-fluorodeoxyuridine 5'-phosphotransferase, EC 2.7.1.21
   ATP + Floxuridine → ADP + 5-Fluorodeoxyuridine monophosphate  (cytosol)

7. 6-thioinosine 5'-monophosphate:diphosphate, EC 2.4.2.8
   PRPP + Mercaptopurine ⇌ PPi + 6-Thioinosine 5'-monophosphate  (cytosol)

8. 6-thioinosine 5'-monophosphate:NAD+ oxidoreductase, EC 1.1.1.205
   H2O + NAD + 6-Thioinosine 5'-monophosphate ⇌ NADH + H+ + 6-Thioxanthine 5'-monophosphate  (cytosol)

9. 6-methylthiopurine 5'-monophosphate ribonucleotide:diphosphate, EC 2.4.2.8
   PRPP + 6-Methylmercaptopurine → PPi + 6-Methylthioinosine-5'-monophosphate  (cytosol)

10. 6-thioguanosine monophosphate:diphosphate, EC 2.4.2.8
   PRPP + Thioguanine ⇌ PPi + 6-Thioguanosine monophosphate  (cytosol)

11. 6-thioxanthine 5'-monophosphate:L-glutamine amido-ligase, EC 6.3.5.2
   PPi + AMP + L-Glutamate + H+ + 6-Thioguanosine monophosphate → H2O + ATP + L-Glutamine + 6-Thioxanthine 5'-monophosphate  (cytosol)

12. SN38 glucuronide glucuronosohydrolase, EC 3.2.1.31
   H2O + SN-38G → Glucuronate + SN-38  (cytosol)

Subsystem: Drug metabolism - other enzymes